Organism: Tarenaya hassleriana
Source: MapMan bin assignment (PLAZA 5.0)

Genes assigned to this bin (1):
- THA.LOC109116613

MapMan bin: Nutrient uptake > nitrogen assimilation > systemic nitrogen signalling > signalling polypeptide (CEP)
Identifier: 25.1.1.1
Parent bin: Nutrient uptake > nitrogen assimilation > systemic nitrogen signalling
